Organism: Araneus ventricosus. Proteins placed by automatic annotation (unreviewed entries).

Member: L-serine-phosphatidylethanolamine phosphatidyltransferase (EC 2.7.8.29). Genes: PTDSS1 (AVEN_155139_1, A0A4Y2PPW0)
  a 1,2-diacyl-sn-glycero-3-phosphoethanolamine + L-serine = a 1,2-diacyl-sn-glycero-3-phospho-L-serine + ethanolamine [RHEA:27606]
Member: L-serine-phosphatidylethanolamine phosphatidyltransferase (EC 2.7.8.29). Genes: ptdss2 (AVEN_128123_1, A0A4Y1ZZJ9)
  a 1,2-diacyl-sn-glycero-3-phosphoethanolamine + L-serine = a 1,2-diacyl-sn-glycero-3-phospho-L-serine + ethanolamine [RHEA:27606]
  1-octadecanoyl-2-(5Z,8Z,11Z,14Z)-eicosatetraenoyl-sn-glycero-3-phosphoethanolamine + L-serine = 1-octadecanoyl-2-(5Z,8Z,11Z,14Z)-eicosatetraenoyl-sn-glycero-3-phosphoserine + ethanolamine [RHEA:41500]
  1-hexadecanoyl-2-(9Z-octadecenoyl)-sn-glycero-3-phosphoethanolamine + L-serine = 1-hexadecanoyl-2-(9Z-octadecenoyl)-sn-glycero-3-phospho-L-serine + ethanolamine [RHEA:41484]
  1-(1Z-octadecenyl)-2-(9Z-octadecenoyl)-sn-glycero-3-phosphoethanolamine + L-serine = 1-(1Z-octadecenyl)-2-(9Z-octadecenoyl)-sn-glycero-3-phospho-L-serine + ethanolamine [RHEA:41600]
  1-octadecanoyl-2-(9Z-octadecenoyl)-sn-glycero-3-phosphoethanolamine + L-serine = 1-octadecanoyl-2-(9Z-octadecenoyl)-sn-glycero-3-phospho-L-serine + ethanolamine [RHEA:40795]
  1-hexadecanoyl-2-(4Z,7Z,10Z,13Z,16Z,19Z-docosahexaenoyl)-sn-glycero-3-phosphoethanolamine + L-serine = 1-hexadecanoyl-2-(4Z,7Z,10Z,13Z,16Z,19Z-docosahexaenoyl)-sn-glycero-3-phosphoserine + ethanolamine [RHEA:41488]
  1-(1Z-octadecenyl)-2-(4Z,7Z,10Z,13Z,16Z,19Z-docosahexaenoyl)-sn-glycero-3-phosphoethanolamine + L-serine = 1-(1Z-octadecenyl)-2-(4Z,7Z,10Z,13Z,16Z,19Z-docosahexaenoyl)-sn-glycero-3-phospho-L-serine + ethanolamine [RHEA:41496]
  1-(1Z-octadecenyl)-2-(5Z,8Z,11Z,14Z- eicosatetraenoyl)-sn-glycero-3-phosphoethanolamine + L-serine = 1-(1Z-octadecenyl)-2-(5Z,8Z,11Z,14Z-eicosatetraenoyl)-sn-glycero-3-phospho-L-serine + ethanolamine [RHEA:41604]
  1-octadecanoyl-2-(4Z,7Z,10Z,13Z,16Z,19Z-docosahexaenoyl)-sn-glycero-3-phosphoethanolamine + L-serine = 1-octadecanoyl-2-(4Z,7Z,10Z,13Z,16Z,19Z-docosahexaenoyl)-sn-glycero-3-phosphoserine + ethanolamine [RHEA:41492]

Pathway: phosphatidylserine biosynthesis (phospholipid metabolism) in Araneus ventricosus.
